# RNA processing > mRNA silencing > transacting siRNA pathway > DRB4-DRB7.1 dsRNA-binding regulator complex > component DRB4

Organism: Carpinus fangiana
Source: MapMan bin assignment (PLAZA 5.0)

Genes assigned to this bin (1):
- Cfa008667

Identifier: 16.9.1.4.1
Parent bin: RNA processing > mRNA silencing > transacting siRNA pathway > DRB4-DRB7.1 dsRNA-binding regulator complex
